Protoporphyrin-IX biosynthesis in Streptomyces netropsis

Class: Porphyrin-containing compound metabolism. Proteins placed by automatic annotation (unreviewed entries).

Sub-pathway: 5-aminolevulinate from L-glutamyl-tRNA(Glu)
Step 1 of 2: glutamyl-tRNA reductase (EC 1.2.1.70). Genes: hemA (FHS38_006959, A0A7W7PIA8)
  (S)-4-amino-5-oxopentanoate + tRNA(Glu) + NADP(+) = L-glutamyl-tRNA(Glu) + NADPH + H(+) [RHEA:12344]
Step 2 of 2: glutamate-1-semialdehyde 2,1-aminomutase (EC 5.4.3.8). Genes: hemL (FHS38_007023, A0A7W7PJM4)
  (S)-4-amino-5-oxopentanoate = 5-aminolevulinate [RHEA:14265]

Sub-pathway: coproporphyrinogen-III from 5-aminolevulinate
Step 1 of 4: porphobilinogen synthase (EC 4.2.1.24). Genes: FHS38_006956 (A0A7W7LIV4)
  2 5-aminolevulinate = porphobilinogen + 2 H2O + H(+) [RHEA:24064]
Step 4 of 4: uroporphyrinogen decarboxylase (EC 4.1.1.37). Genes: hemE (FHS38_006040, A0A7W7LGV7)
  uroporphyrinogen III + 4 H(+) = coproporphyrinogen III + 4 CO2 [RHEA:19865]
